Pathway: Steroid degradation - Flavobacterium gilvum
KEGG pathway fgl00984
Organism: Flavobacterium gilvum (Prokaryotes > Bacteria > Bacteroidota > Flavobacterium)
Derived from the reference map by orthology, which does not show that the pathway is active here.
Class: Metabolism > Xenobiotics biodegradation and metabolism

Reactions
* 3-[(3aS,4S,5R,7aS)-5-Hydroxy-7a-methyl-1-oxooctahydro-1H-inden-4-yl]-3-oxopropanoyl-CoA => Acetyl-CoA + (3aS,4S,5R,7aS)-5-Hydroxy-7a-methyl-1-oxooctahydro-1H-indene-4-carboxyl-CoA. 3-[(3aS,4S,5R,7aS)-5-Hydroxy-7a-methyl-1-oxooctahydro-1H-inden-4-yl]-3-oxopropanoyl-CoA + CoA <=> (3aS,4S,5R,7aS)-5-Hydroxy-7a-methyl-1-oxooctahydro-1H-indene-4-carboxyl-CoA + Acetyl-CoA (R13479, EC 2.3.1.16). Catalysed by acetyl-CoA acyltransferase: EM308_10300.
* 9-Carboxy-6-methyl-3,7-dioxononanoyl-CoA => Acetyl-CoA + 7-Carboxy-4-methyl-5-oxoheptanoyl-CoA. 9-Carboxy-6-methyl-3,7-dioxononanoyl-CoA + CoA <=> 7-Carboxy-4-methyl-5-oxoheptanoyl-CoA + Acetyl-CoA (R13483, EC 2.3.1.16). Catalysed by acetyl-CoA acyltransferase: EM308_10300.
* 3,24-Dioxocholest-4-en-26-oyl-CoA => Propanoyl-CoA + 3-Oxochol-4-en-24-oyl-CoA. 3,24-Dioxocholest-4-en-26-oyl-CoA + CoA <=> 3-Oxochol-4-en-24-oyl-CoA + Propanoyl-CoA (R13467, EC 2.3.1.16). Catalysed by acetyl-CoA acyltransferase: EM308_10300.
* 3,22-Dioxochol-4-en-24-oyl-CoA => Acetyl-CoA + 3-Oxopregnene-20-carboxyl-CoA. 3,22-Dioxochol-4-en-24-oyl-CoA + CoA <=> 3-Oxopregnene-20-carboxyl-CoA + Acetyl-CoA (R13471, EC 2.3.1.16). Catalysed by acetyl-CoA acyltransferase: EM308_10300.
